Isopentenyl diphosphate biosynthesis via DXP pathway in Xylanibacillus composti

Class: Isoprenoid biosynthesis. Proteins placed by automatic annotation (unreviewed entries).

Sub-pathway: isopentenyl diphosphate from 1-deoxy-D-xylulose 5-phosphate
Step 1 of 6: 1-deoxy-D-xylulose-5-phosphate reductoisomerase (EC 1.1.1.267). Genes: dxr2 (XYCOK13_14310, A0A8J4H357)
  2-C-methyl-D-erythritol 4-phosphate + NADP(+) = 1-deoxy-D-xylulose 5-phosphate + NADPH + H(+) [RHEA:13717]
Step 2 of 6: 2-C-methyl-D-erythritol 4-phosphate cytidylyltransferase (EC 2.7.7.60). Genes: ispD (XYCOK13_31670, A0A8J4H7N7)
  2-C-methyl-D-erythritol 4-phosphate + CTP + H(+) = 4-CDP-2-C-methyl-D-erythritol + diphosphate [RHEA:13429]
Step 3 of 6: 4-(cytidine 5'-diphospho)-2-C-methyl-D-erythritol kinase (EC 2.7.1.148). Genes: ispE (XYCOK13_00960, A0A8J4H0N5)
  4-CDP-2-C-methyl-D-erythritol + ATP = 4-CDP-2-C-methyl-D-erythritol 2-phosphate + ADP + H(+) [RHEA:18437]
Step 4 of 6: 2-C-methyl-D-erythritol 2,4-cyclodiphosphate synthase (EC 4.6.1.12). Genes: ispF (XYCOK13_31660, A0A8J4M3R0)
  4-CDP-2-C-methyl-D-erythritol 2-phosphate = 2-C-methyl-D-erythritol 2,4-cyclic diphosphate + CMP [RHEA:23864]
Step 5 of 6: (E)-4-hydroxy-3-methylbut-2-enyl-diphosphate synthase (flavodoxin) (EC 1.17.7.3). Genes: ispG (XYCOK13_30330, A0A8J4H764)
  (2E)-4-hydroxy-3-methylbut-2-enyl diphosphate + oxidized [flavodoxin] + H2O + 2 H(+) = 2-C-methyl-D-erythritol 2,4-cyclic diphosphate + reduced [flavodoxin] [RHEA:43604]
Step 6 of 6: 4-hydroxy-3-methylbut-2-enyl diphosphate reductase (EC 1.17.7.4). Genes: ispH (XYCOK13_35450, A0A8J4H6H8)
  dimethylallyl diphosphate + 2 oxidized [2Fe-2S]-[ferredoxin] + H2O = (2E)-4-hydroxy-3-methylbut-2-enyl diphosphate + 2 reduced [2Fe-2S]-[ferredoxin] + 2 H(+) [RHEA:24825]
  isopentenyl diphosphate + 2 oxidized [2Fe-2S]-[ferredoxin] + H2O = (2E)-4-hydroxy-3-methylbut-2-enyl diphosphate + 2 reduced [2Fe-2S]-[ferredoxin] + 2 H(+) [RHEA:24488]
